Sucrose metabolism in Treponema bryantii

Class: Glycan biosynthesis. Proteins placed by automatic annotation (unreviewed entries).

Other members. Genes: SAMN04487775_103132 (A0A1I3JMV2)
